# RNA processing > pre-mRNA splicing > U2-type-intron-specific major spliceosome > U2 small nuclear ribonucleoprotein particle (snRNP) > pre-mRNA splicing factor (SFPS/DRT111)

Organism: Musa acuminata
Source: MapMan bin assignment (PLAZA 5.0)

Genes assigned to this bin (1):
- Ma08_g33600

Identifier: 16.2.1.2.8
Parent bin: RNA processing > pre-mRNA splicing > U2-type-intron-specific major spliceosome > U2 small nuclear ribonucleoprotein particle (snRNP)
